KBase model GCF_000153405.2: Pyruvate metabolism
Organism: Psychromonas sp. CNPT3
9 reactions and 10 genes.
The model file names no subsystems; reactions are grouped by the subsystem or pathway that their identifiers have in BiGG, VMH, KEGG or MetaCyc, so a group may be only a fragment of its pathway.

reaction | equation | compartment | EC | gene rule | PMID
rxn00251_c0: phosphate:oxaloacetate carboxy-lyase (adding phosphate;phosphoenolpyruvate-forming) | Phosphate + Oxaloacetate + H+ ⇌ H2O + CO2 + Phosphoenolpyruvate | cytosol | 4.1.1.31 | PCNPT3_RS01770 | -
rxn00227_c0: Acetyl phosphate phosphohydrolase | H2O + Acetylphosphate → Phosphate + Acetate + H+ | cytosol | 3.6.1.7 | PCNPT3_RS06750 | -
rxn00161_c0: (S)-Malate:NADP+ oxidoreductase(oxaloacetate-decarboxylating) | NADP + L-Malate → NADPH + CO2 + Pyruvate | cytosol | 1.1.1.40 | PCNPT3_RS11330 | -
rxn00146_c0: (R)-Lactate:ferricytochrome-c 2-oxidoreductase | 2 Cytochrome c3+ + D-Lactate ⇌ Pyruvate + 2 H+ + 2 Cytochrome c2+ | cytosol | 1.1.2.4 | PCNPT3_RS05075 | -
rxn00147_c0: ATP:pyruvate,water phosphotransferase | H2O + ATP + Pyruvate → Phosphate + AMP + Phosphoenolpyruvate + 3 H+ | cytosol | 2.7.9.2 | PCNPT3_RS07975 | -
rxn00500_c0: (R)-Lactate:NAD+ oxidoreductase | NAD + D-Lactate ⇌ NADH + Pyruvate + H+ | cytosol | 1.1.1.28 | PCNPT3_RS05075 | -
rxn00157_c0: Acetyl-CoA:formate C-acetyltransferase | Acetyl-CoA + Formate ⇌ CoA + Pyruvate | cytosol | 2.3.1.54 | (PCNPT3_RS02110 and PCNPT3_RS03990) or PCNPT3_RS02105 | -
rxn01274_c0: (R)-S-Lactoylglutathione hydrolase | H2O + (R)-S-Lactoylglutathione → GSH + H+ + D-Lactate | cytosol | 3.1.2.6 | PCNPT3_RS11505 | -
rxn01834_c0: (R)-S-Lactoylglutathione methylglyoxal-lyase (isomerizing) | (R)-S-Lactoylglutathione ⇌ GSH + 2-Oxopropanal | cytosol | 4.4.1.5 | PCNPT3_RS13175 | -

Genes: PCNPT3_RS05075, PCNPT3_RS07975, PCNPT3_RS01770, PCNPT3_RS06750, PCNPT3_RS11330, PCNPT3_RS11505, PCNPT3_RS02110, PCNPT3_RS03990, PCNPT3_RS02105, PCNPT3_RS13175